Araha.12744s0001 targets
Arabidopsis halleri, PlantRegMap

Method: promoter scan with the factor's binding motif, no further support

Genes with the motif in their promoter (432):
Araha.0018s0003, Araha.0034s0003, Araha.0074s0002, Araha.0111s0003, Araha.0293s0002, Araha.0310s0006, Araha.0351s0007, Araha.0387s0003, Araha.0393s0001, Araha.0407s0005, Araha.0436s0001, Araha.0550s0001, Araha.0550s0009, Araha.0617s0002, Araha.0632s0017, Araha.0632s0028, Araha.0632s0031, Araha.0656s0020, Araha.0689s0009, Araha.0754s0003, Araha.0765s0002, Araha.0783s0017, Araha.0792s0006, Araha.0838s0017, Araha.0889s0005,
Araha.0971s0015, Araha.10007s0006, Araha.10072s0006, Araha.10072s0007, Araha.10079s0010, Araha.1010s0002, Araha.10135s0005, Araha.10191s0003, Araha.10203s0001, Araha.10230s0015, Araha.10305s0001, Araha.10305s0002, Araha.10452s0001, Araha.10499s0001, Araha.1061s0005, Araha.1061s0007, Araha.10643s0014, Araha.10759s0003, Araha.10896s0003, Araha.1089s0013, Araha.1089s0014, Araha.10973s0008, Araha.11107s0002, Araha.11209s0002, Araha.11209s0003,
Araha.11237s0005, Araha.11265s0006, Araha.11325s0008, Araha.1138s0014, Araha.1138s0015, Araha.11421s0001, Araha.11551s0016, Araha.11551s0021, Araha.11658s0007, Araha.11664s0003, Araha.11756s0089, Araha.11756s0098, Araha.11756s0166, Araha.11756s0177, Araha.11756s0238, Araha.11756s0260, Araha.11756s0344, Araha.11756s0424, Araha.11909s0005, Araha.1192s0004, Araha.1197s0008, Araha.12076s0002, Araha.12210s0011, Araha.12255s0002, Araha.12280s0002,
Araha.12291s0006, Araha.12485s0002, Araha.12581s0005, Araha.12597s0003, Araha.12619s0006, Araha.12632s0006, Araha.1283s0001, Araha.1295s0009, Araha.1295s0010, Araha.12966s0001, Araha.13007s0001, Araha.13092s0001, Araha.13184s0002, Araha.13225s0001, Araha.13266s0004, Araha.13406s0006, Araha.13516s0006, Araha.13581s0001, Araha.13644s0001, Araha.13651s0007, Araha.13660s0004, Araha.13692s0017, Araha.13692s0018, Araha.13692s0019, Araha.13717s0001,
Araha.13773s0003, Araha.13855s0001, Araha.14007s0001, Araha.1407s0046, Araha.14184s0001, Araha.1421s0014, Araha.14319s0008, Araha.1433s0010, Araha.1435s0005, Araha.1435s0010, Araha.14454s0006, Araha.1448s0007, Araha.14524s0001, Araha.14840s0003, Araha.1503s0013, Araha.1503s0014, Araha.15123s0004, Araha.15208s0001, Araha.15429s0006, Araha.15521s0018, Araha.15606s0002, Araha.1578s0016, Araha.1578s0023, Araha.1578s0024, Araha.1610s0027,
Araha.1615s0017, Araha.1615s0018, Araha.16220s0001, Araha.16313s0005, Araha.16452s0004, Araha.1657s0011, Araha.16647s0004, Araha.16662s0001, Araha.16804s0003, Araha.16849s0004, Araha.17006s0002, Araha.17078s0001, Araha.17146s0001, Araha.1729s0003, Araha.17470s0011, Araha.17797s0003, Araha.17851s0005, Araha.1786s0001, Araha.17897s0003, Araha.1811s0001, Araha.1819s0003, Araha.1835s0005, Araha.18394s0003, Araha.1853s0005, Araha.1857s0002,
Araha.1871s0005, Araha.18842s0002, Araha.18890s0003, Araha.18890s0004, Araha.19067s0003, Araha.19287s0004, Araha.19411s0002, Araha.19449s0010, Araha.1956s0003, Araha.19575s0001, Araha.1975s0006, Araha.19790s0002, Araha.19815s0001, Araha.19845s0013, Araha.19868s0004, Araha.19879s0003, Araha.19926s0007, Araha.19926s0008, Araha.20402s0001, Araha.20633s0001, Araha.20819s0001, Araha.21002s0001, Araha.21010s0016, Araha.21283s0004, Araha.21295s0001,
Araha.21693s0005, Araha.2177s0010, Araha.21828s0003, Araha.21986s0005, Araha.22085s0006, Araha.22085s0008, Araha.22099s0003, Araha.2210s0023, Araha.2212s0002, Araha.2214s0025, Araha.22513s0001, Araha.22514s0006, Araha.22620s0003, Araha.22681s0003, Araha.22723s0001, Araha.22764s0002, Araha.2296s0026, Araha.23368s0004, Araha.23593s0004, Araha.23851s0002, Araha.23996s0001, Araha.24127s0005, Araha.24127s0006, Araha.24127s0008, Araha.24127s0010,
Araha.24127s0012, Araha.24158s0007, Araha.24414s0002, Araha.24677s0007, Araha.2471s0015, Araha.2490s0019, Araha.25055s0001, Araha.25214s0001, Araha.25299s0008, Araha.25436s0003, Araha.2549s0006, Araha.25874s0005, Araha.2597s0016, Araha.2597s0020, Araha.26225s0001, Araha.2637s0007, Araha.26667s0001, Araha.2687s0004, Araha.26942s0001, Araha.27096s0006, Araha.27349s0002, Araha.27356s0001, Araha.2754s0003, Araha.2765s0002, Araha.2769s0011,
Araha.27826s0001, Araha.2847s0004, Araha.2866s0003, Araha.2866s0015, Araha.28771s0001, Araha.2878s0009, Araha.28943s0002, Araha.28977s0001, Araha.29023s0003, Araha.29128s0004, Araha.29407s0001, Araha.29463s0001, Araha.29531s0006, Araha.29831s0002, Araha.29831s0004, Araha.30207s0001, Araha.3020s0002, Araha.3034s0015, Araha.3055s0011, Araha.30867s0004, Araha.3105s0028, Araha.3105s0033, Araha.3112s0004, Araha.31329s0004, Araha.31801s0002,
Araha.3182s0008, Araha.31973s0004, Araha.32416s0002, Araha.32726s0001, Araha.3284s0031, Araha.33049s0010, Araha.3305s0002, Araha.3362s0002, Araha.3362s0003, Araha.3362s0048, Araha.3362s0056, Araha.3398s0002, Araha.33992s0003, Araha.3403s0007, Araha.3403s0008, Araha.3403s0018, Araha.3415s0011, Araha.34230s0007, Araha.34447s0001, Araha.3449s0004, Araha.3450s0005, Araha.34690s0001, Araha.34789s0008, Araha.34831s0001, Araha.35031s0003,
Araha.35400s0002, Araha.3556s0003, Araha.35580s0001, Araha.35607s0004, Araha.35929s0001, Araha.36362s0002, Araha.3685s0005, Araha.3696s0023, Araha.3702s0015, Araha.37084s0001, Araha.37115s0004, Araha.37903s0001, Araha.38138s0002, Araha.38268s0001, Araha.3837s0015, Araha.38516s0001, Araha.38628s0003, Araha.38650s0002, Araha.3878s0001, Araha.3974s0001, Araha.4027s0010, Araha.40357s0003, Araha.40396s0003, Araha.40634s0001, Araha.4174s0005,
Araha.42008s0001, Araha.4249s0005, Araha.4280s0008, Araha.43003s0001, Araha.43218s0001, Araha.43694s0001, Araha.43838s0002, Araha.44066s0001, Araha.44298s0001, Araha.4429s0001, Araha.4439s0003, Araha.44968s0001, Araha.4538s0027, Araha.45412s0004, Araha.4629s0017, Araha.4654s0001, Araha.4673s0001, Araha.4673s0002, Araha.46857s0001, Araha.4747s0011, Araha.4820s0006, Araha.4940s0010, Araha.4995s0001, Araha.5002s0002, Araha.5099s0008,
Araha.5150s0013, Araha.5150s0018, Araha.5235s0002, Araha.5264s0002, Araha.5281s0002, Araha.5318s0003, Araha.5318s0004, Araha.5323s0008, Araha.53259s0001, Araha.53598s0002, Araha.5365s0005, Araha.5366s0009, Araha.53902s0001, Araha.5396s0004, Araha.54171s0002, Araha.5438s0005, Araha.5497s0007, Araha.5506s0004, Araha.5509s0004, Araha.55258s0001, Araha.5526s0005, Araha.5540s0001, Araha.5579s0002, Araha.5580s0004, Araha.5635s0017,
Araha.5636s0004, Araha.5645s0001, Araha.56826s0002, Araha.5714s0003, Araha.5714s0004, Araha.57891s0002, Araha.58172s0007, Araha.5826s0010, Araha.5826s0011, Araha.5892s0003, Araha.5904s0007, Araha.5909s0005, Araha.59386s0001, Araha.59386s0002, Araha.59848s0001, Araha.6040s0002, Araha.6061s0001, Araha.6074s0009, Araha.6102s0002, Araha.6120s0002, Araha.6174s0022, Araha.6196s0003, Araha.6196s0009, Araha.6236s0011, Araha.6236s0014,
Araha.6282s0004, Araha.6332s0001, Araha.6365s0016, Araha.6366s0013, Araha.64326s0001, Araha.65164s0001, Araha.66259s0001, Araha.6629s0004, Araha.6629s0005, Araha.6716s0001, Araha.6747s0004, Araha.6837s0007, Araha.6840s0001, Araha.68467s0001, Araha.6900s0001, Araha.6929s0002, Araha.6929s0004, Araha.7024s0003, Araha.71447s0001, Araha.7188s0005, Araha.7206s0006, Araha.7254s0012, Araha.7283s0006, Araha.7369s0001, Araha.7369s0011,
Araha.7381s0002, Araha.7406s0022, Araha.7406s0025, Araha.7513s0014, Araha.7575s0010, Araha.7767s0002, Araha.7767s0008, Araha.7805s0011, Araha.7900s0012, Araha.7904s0010, Araha.7928s0004, Araha.8312s0005, Araha.8335s0005, Araha.8335s0012, Araha.8401s0002, Araha.8490s0007, Araha.8490s0017, Araha.8557s0002, Araha.8689s0018, Araha.8792s0003, Araha.9059s0007, Araha.9061s0004, Araha.9157s0001, Araha.9442s0002, Araha.9505s0003,
Araha.9513s0003, Araha.9614s0010, Araha.9765s0001, Araha.9809s0001, Araha.9848s0003, Araha.9925s0010, Araha.9950s0006
